Sucrose metabolism in Garciella nitratireducens DSM 15102

Class: Glycan biosynthesis. Proteins placed by automatic annotation (unreviewed entries).

Other members. Genes: SAMN02745973_01187 (A0A1T4M520)
